Citrate cycle (TCA cycle) - Bacillus smithii
KEGG pathway bsm00020
Organism: Bacillus smithii (Prokaryotes > Bacteria > Bacilli > Bacillus)
Projected from a reference pathway through KEGG orthologs, so not all of it need apply to this organism.
Class: Metabolism > Carbohydrate metabolism

[Citrate cycle (TCA cycle, Krebs cycle) (module M00009, complete in this genome)]
1) Acetyl-CoA + Oxaloacetate <=> Citrate. Citrate + CoA <=> Acetyl-CoA + H2O + Oxaloacetate (R00351, EC 2.3.3.1, 2.3.3.5). Catalysed by citrate synthase: BSM4216_0639, BSM4216_2852.
2) Citrate <=> Isocitrate. Citrate <=> cis-Aconitate + H2O (R01325, EC 4.2.1.3). Catalysed by aconitate hydratase: BSM4216_1945. Then: Isocitrate <=> cis-Aconitate + H2O (R01900, EC 4.2.1.3). Catalysed by aconitate hydratase: BSM4216_1945. Alternatively: Citrate <=> Isocitrate (R01324, EC 4.2.1.3). Catalysed by aconitate hydratase: BSM4216_1945.
3) Isocitrate => 2-Oxoglutarate. Isocitrate + NADP+ <=> Oxalosuccinate + NADPH + H+ (R01899, EC 1.1.1.42). Catalysed by isocitrate dehydrogenase: BSM4216_2851. Then: Oxalosuccinate <=> 2-Oxoglutarate + CO2 (R00268, EC 1.1.1.42). Catalysed by isocitrate dehydrogenase: BSM4216_2851. Alternatively: Isocitrate + NADP+ <=> 2-Oxoglutarate + CO2 + NADPH + H+ (R00267, EC 1.1.1.42). Catalysed by isocitrate dehydrogenase: BSM4216_2851.
4) 2-Oxoglutarate + Enzyme N6-(lipoyl)lysine => [Dihydrolipoyllysine-residue succinyltransferase] S-succinyldihydrolipoyllysine. 2-Oxoglutarate + Thiamin diphosphate <=> 3-Carboxy-1-hydroxypropyl-ThPP + CO2 (R00621, EC 1.2.4.2). Catalysed by 2-oxoglutarate dehydrogenase E1 component: BSM4216_2095. Then: 3-Carboxy-1-hydroxypropyl-ThPP + Enzyme N6-(lipoyl)lysine <=> [Dihydrolipoyllysine-residue succinyltransferase] S-succinyldihydrolipoyllysine + Thiamin diphosphate (R03316, EC 1.2.4.2). Catalysed by 2-oxoglutarate dehydrogenase E1 component: BSM4216_2095. Alternatively: 2-Oxoglutarate + Enzyme N6-(lipoyl)lysine <=> [Dihydrolipoyllysine-residue succinyltransferase] S-succinyldihydrolipoyllysine + CO2 (R01700, EC 1.2.4.2). Catalysed by 2-oxoglutarate dehydrogenase E1 component: BSM4216_2095.
5) [Dihydrolipoyllysine-residue succinyltransferase] S-succinyldihydrolipoyllysine <=> Succinyl-CoA + Enzyme N6-(dihydrolipoyl)lysine. Succinyl-CoA + Enzyme N6-(dihydrolipoyl)lysine <=> CoA + [Dihydrolipoyllysine-residue succinyltransferase] S-succinyldihydrolipoyllysine (R02570, EC 2.3.1.61). Catalysed by 2-oxoglutarate dehydrogenase E2 component (dihydrolipoamide succinyltransferase): BSM4216_2094.
6) Enzyme N6-(dihydrolipoyl)lysine <=> Enzyme N6-(lipoyl)lysine. Enzyme N6-(dihydrolipoyl)lysine + NAD+ <=> Enzyme N6-(lipoyl)lysine + NADH + H+ (R07618, EC 1.8.1.4). Catalysed by dihydrolipoyl dehydrogenase: BSM4216_0609, BSM4216_1418, BSM4216_2491.
* Alternative to steps 4-5: 2-Oxoglutarate <=> Succinyl-CoA. 2 Reduced ferredoxin + Succinyl-CoA + CO2 + 2 H+ <=> 2 Oxidized ferredoxin + 2-Oxoglutarate + CoA (R01197, EC 1.2.7.11, 1.2.7.3). Catalysed by 2-oxoglutarate/2-oxoacid ferredoxin oxidoreductase subunit alpha: BSM4216_2038; 2-oxoglutarate/2-oxoacid ferredoxin oxidoreductase subunit beta: BSM4216_2037.
7) Succinyl-CoA <=> Succinate. ATP + Succinate + CoA <=> ADP + Orthophosphate + Succinyl-CoA (R00405, EC 6.2.1.5). Catalysed by succinyl-CoA synthetase alpha subunit: BSM4216_1568; succinyl-CoA synthetase beta subunit: BSM4216_1567. Alternatively: Succinyl-CoA + Acetate <=> Acetyl-CoA + Succinate (R10343, EC 2.8.3.18). Catalysed by succinyl-CoA:acetate CoA-transferase: BSM4216_3763.
8) Succinate <=> Fumarate. Quinone + Succinate <=> Hydroquinone + Fumarate (R02164, EC 1.3.5.1). Catalysed by succinate dehydrogenase flavoprotein subunit: BSM4216_2803; succinate dehydrogenase iron-sulfur subunit: BSM4216_2802; succinate dehydrogenase cytochrome b subunit: BSM4216_2804.
9) Fumarate <=> (S)-Malate. (S)-Malate <=> Fumarate + H2O (R01082, EC 4.2.1.2). Catalysed by fumarate hydratase, class I: BSM4216_0781; fumarate hydratase, class II: BSM4216_0974.
10) (S)-Malate => Oxaloacetate. (S)-Malate + NAD+ <=> Oxaloacetate + NADH + H+ (R00342, EC 1.1.1.37). Catalysed by malate dehydrogenase: BSM4216_2849. Alternatively: (S)-Malate + Quinone <=> Oxaloacetate + Hydroquinone (R00361, EC 1.1.5.4). Catalysed by malate dehydrogenase (quinone): BSM4216_1186.

[Pyruvate oxidation, pyruvate => acetyl-CoA (module M00307, complete in this genome)]
1) Pyruvate + Thiamin diphosphate => 2-(alpha-Hydroxyethyl)thiamine diphosphate. Pyruvate + Thiamin diphosphate <=> 2-(alpha-Hydroxyethyl)thiamine diphosphate + CO2 (R00014, EC 1.2.4.1). Catalysed by pyruvate dehydrogenase E1 component subunit alpha: BSM4216_1415; pyruvate dehydrogenase E1 component subunit beta: BSM4216_1416.
2) 2-(alpha-Hydroxyethyl)thiamine diphosphate + Enzyme N6-(lipoyl)lysine <=> [Dihydrolipoyllysine-residue acetyltransferase] S-acetyldihydrolipoyllysine + Thiamin diphosphate (R03270, EC 1.2.4.1). Catalysed by pyruvate dehydrogenase E1 component subunit alpha: BSM4216_1415; pyruvate dehydrogenase E1 component subunit beta: BSM4216_1416.
3) [Dihydrolipoyllysine-residue acetyltransferase] S-acetyldihydrolipoyllysine <=> Acetyl-CoA + Enzyme N6-(dihydrolipoyl)lysine. Acetyl-CoA + Enzyme N6-(dihydrolipoyl)lysine <=> CoA + [Dihydrolipoyllysine-residue acetyltransferase] S-acetyldihydrolipoyllysine (R02569, EC 2.3.1.12). Catalysed by pyruvate dehydrogenase E2 component (dihydrolipoyllysine-residue acetyltransferase): BSM4216_0264, BSM4216_0608, BSM4216_1417.
* Alternative to steps 1-3: Pyruvate => Acetyl-CoA. Pyruvate + CoA + NAD+ <=> Acetyl-CoA + CO2 + NADH + H+ (R00209, EC 1.2.1.104). Catalysed by pyruvate dehydrogenase E1 component subunit alpha: BSM4216_1415; pyruvate dehydrogenase E1 component subunit beta: BSM4216_1416; dihydrolipoyl dehydrogenase: BSM4216_0609, BSM4216_1418, BSM4216_2491; pyruvate dehydrogenase E2 component (dihydrolipoyllysine-residue acetyltransferase): BSM4216_0264, BSM4216_0608, BSM4216_1417. Alternatively: 2 Reduced ferredoxin + Acetyl-CoA + CO2 + 2 H+ <=> 2 Oxidized ferredoxin + Pyruvate + CoA (R01196, EC 1.2.7.11). Catalysed by 2-oxoglutarate/2-oxoacid ferredoxin oxidoreductase subunit alpha: BSM4216_2038; 2-oxoglutarate/2-oxoacid ferredoxin oxidoreductase subunit beta: BSM4216_2037.
4) Enzyme N6-(dihydrolipoyl)lysine <=> Enzyme N6-(lipoyl)lysine. Reaction R07618 (BSM4216_0609, BSM4216_1418, BSM4216_2491), as in step 6 of module M00009.

[Further reactions]
* Oxaloacetate => Phosphoenolpyruvate. ATP + Oxaloacetate <=> ADP + Phosphoenolpyruvate + CO2 (R00341, EC 4.1.1.49). Catalysed by phosphoenolpyruvate carboxykinase (ATP): BSM4216_2972.
* Pyruvate => Oxaloacetate. ATP + Pyruvate + HCO3- <=> ADP + Orthophosphate + Oxaloacetate (R00344, EC 6.4.1.1). Catalysed by pyruvate carboxylase: BSM4216_1443.

[Modules complete in this genome]
* Citrate cycle, first carbon oxidation, oxaloacetate => 2-oxoglutarate (M00010)
* Citrate cycle, second carbon oxidation, 2-oxoglutarate => oxaloacetate (M00011)
* Gluconeogenesis, oxaloacetate => fructose-6P (M00003)
* Citrate cycle (TCA cycle, Krebs cycle) (M00009)
* Pyruvate oxidation, pyruvate => acetyl-CoA (M00307)
* Methylcitrate cycle (M00982)
